Protein homeostasis > ubiquitin-proteasome system > ubiquitin-fold protein conjugation > ubiquitin conjugation (ubiquitylation) > ubiquitin-ligase E3 activities > RING-domain E3 ligase activities > RING-H2-class ligase activities > BTL-subclass ligase
Helianthus annuus, MapMan bin assignment (PLAZA 5.0)

Identifier: 19.2.2.1.4.3.3.2
Parent bin: Protein homeostasis > ubiquitin-proteasome system > ubiquitin-fold protein conjugation > ubiquitin conjugation (ubiquitylation) > ubiquitin-ligase E3 activities > RING-domain E3 ligase activities > RING-H2-class ligase activities

Genes assigned to this bin (20):
HanXRQChr11g0327621, HanXRQChr12g0366841, HanXRQChr11g0322711, HanXRQChr10g0295881, HanXRQChr16g0514281, HanXRQChr08g0220981, HanXRQChr07g0201591, HanXRQChr15g0494921, HanXRQChr05g0135221, HanXRQChr04g0125581, HanXRQChr15g0492131, HanXRQChr10g0286201, HanXRQChr16g0503341, HanXRQChr09g0250141, HanXRQChr17g0555651, HanXRQChr14g0437121, HanXRQChr02g0057631, HanXRQChr12g0374181, HanXRQChr12g0369561, HanXRQChr15g0464551
